# Folate biosynthesis - Muriicola soli
KEGG pathway mur00790
Organism: Muriicola soli (Prokaryotes > Bacteria > Bacteroidota > Muriicola)
Derived from the reference map by orthology, which does not show that the pathway is active here.
Class: Metabolism > Metabolism of cofactors and vitamins

Tetrahydrofolate biosynthesis, GTP => THF (module M00126, partly present):
1. GTP => Formamidopyrimidine nucleoside triphosphate. GTP + H2O <=> Formamidopyrimidine nucleoside triphosphate (R00428, EC 3.5.4.16). Catalysed by GTP cyclohydrolase IA: folE (EQY75_06785), folE (EQY75_09575).
2. Formamidopyrimidine nucleoside triphosphate => 2,5-Diaminopyrimidine nucleoside triphosphate. Formamidopyrimidine nucleoside triphosphate + H2O <=> 2,5-Diaminopyrimidine nucleoside triphosphate + Formate (R05046, EC 3.5.4.16). Catalysed by GTP cyclohydrolase IA: folE.
3. 2,5-Diaminopyrimidine nucleoside triphosphate <=> 2,5-Diamino-6-(5'-triphosphoryl-3',4'-trihydroxy-2'-oxopentyl)-amino-4-oxopyrimidine (R05048, EC 3.5.4.16). Catalysed by GTP cyclohydrolase IA: folE.
4. 2,5-Diamino-6-(5'-triphosphoryl-3',4'-trihydroxy-2'-oxopentyl)-amino-4-oxopyrimidine => 7,8-Dihydroneopterin 3'-triphosphate. 7,8-Dihydroneopterin 3'-triphosphate + H2O <=> 2,5-Diamino-6-(5'-triphosphoryl-3',4'-trihydroxy-2'-oxopentyl)-amino-4-oxopyrimidine (R04639, EC 3.5.4.16). Catalysed by GTP cyclohydrolase IA: folE.
5. 7,8-Dihydroneopterin 3'-triphosphate => Dihydroneopterin phosphate. Reaction R04638. No gene is listed for this step.
6. Dihydroneopterin phosphate => 7,8-Dihydroneopterin. Reaction R04621. No gene is listed for this step.
- Alternative to steps 5-6: 7,8-Dihydroneopterin 3'-triphosphate => 7,8-Dihydroneopterin. 7,8-Dihydroneopterin 3'-triphosphate + 3 H2O <=> 7,8-Dihydroneopterin + 3 Orthophosphate (R04620, EC 3.1.3.1). Catalysed by alkaline phosphatase: EQY75_05225; alkaline phosphatase D: EQY75_08600.
7. 7,8-Dihydroneopterin => 6-(Hydroxymethyl)-7,8-dihydropterin. 7,8-Dihydroneopterin <=> Glycolaldehyde + 6-(Hydroxymethyl)-7,8-dihydropterin (R03504, EC 4.1.2.25). Catalysed by 7,8-dihydroneopterin aldolase/epimerase/oxygenase: folB (EQY75_13010).
8. 6-(Hydroxymethyl)-7,8-dihydropterin => 6-Hydroxymethyl-7,8-dihydropterin diphosphate. Reaction R03503. No gene is listed for this step.
9. From the product of step 7: 6-(Hydroxymethyl)-7,8-dihydropterin => Dihydropteroate. 6-(Hydroxymethyl)-7,8-dihydropterin + 4-Aminobenzoate <=> Dihydropteroate + H2O (R03066, EC 2.5.1.15). Catalysed by dihydropteroate synthase: folP (EQY75_09495).
10. From the product of step 8: 6-Hydroxymethyl-7,8-dihydropterin diphosphate => Dihydropteroate. 6-Hydroxymethyl-7,8-dihydropterin diphosphate + 4-Aminobenzoate <=> Diphosphate + Dihydropteroate (R03067, EC 2.5.1.15). Catalysed by dihydropteroate synthase: folP.
11. Dihydropteroate => Dihydrofolate. ATP + Dihydropteroate + L-Glutamate <=> ADP + Orthophosphate + Dihydrofolate (R02237, EC 6.3.2.12, 6.3.2.17). Catalysed by dihydrofolate synthase / folylpolyglutamate synthase: EQY75_10445.
12. Dihydrofolate <=> Tetrahydrofolate. Tetrahydrofolate + NAD+ <=> Dihydrofolate + NADH + H+ (R00936, EC 1.5.1.3). Catalysed by dihydrofolate reductase: EQY75_01655. Alternatively: Tetrahydrofolate + NADP+ <=> Dihydrofolate + NADPH + H+ (R00939, EC 1.5.1.3). Catalysed by dihydrofolate reductase: EQY75_01655.

PreQ1 biosynthesis, GTP => 7-Aminomethyl-7-deazaguanine (module M00988, partly present):
1. GTP => Formamidopyrimidine nucleoside triphosphate. Reaction R00428 (folE), as in step 1 of module M00126.
2. Formamidopyrimidine nucleoside triphosphate => 2,5-Diaminopyrimidine nucleoside triphosphate. Reaction R05046 (folE), as in step 2 of module M00126.
3. 2,5-Diaminopyrimidine nucleoside triphosphate => 2,5-Diamino-6-(5'-triphosphoryl-3',4'-trihydroxy-2'-oxopentyl)-amino-4-oxopyrimidine. Reaction R05048 (folE), as in step 3 of module M00126.
4. 2,5-Diamino-6-(5'-triphosphoryl-3',4'-trihydroxy-2'-oxopentyl)-amino-4-oxopyrimidine => 7,8-Dihydroneopterin 3'-triphosphate. Reaction R04639 (folE), as in step 4 of module M00126.
5. 7,8-Dihydroneopterin 3'-triphosphate => 6-Carboxy-5,6,7,8-tetrahydropterin. 7,8-Dihydroneopterin 3'-triphosphate + H2O <=> 6-Carboxy-5,6,7,8-tetrahydropterin + Acetaldehyde + Triphosphate (R09959, EC 4.1.2.50). Catalysed by 6-pyruvoyltetrahydropterin/6-carboxytetrahydropterin synthase: EQY75_02815, EQY75_12495.
6. 6-Carboxy-5,6,7,8-tetrahydropterin => 7-Carboxy-7-carbaguanine. 6-Carboxy-5,6,7,8-tetrahydropterin <=> 7-Carboxy-7-carbaguanine + Ammonia (R10002, EC 4.3.99.3). Catalysed by 7-carboxy-7-deazaguanine synthase: EQY75_09895.
7. 7-Carboxy-7-carbaguanine => 7-Cyano-7-carbaguanine. Reaction R09978. No gene is listed for this step.
8. 7-Cyano-7-carbaguanine => 7-Aminomethyl-7-carbaguanine. Reaction R07605. No gene is listed for this step.

Molybdenum cofactor biosynthesis, GTP => molybdenum cofactor (module M00880, partly present):
1. GTP => (8S)-3',8-Cyclo-7,8-dihydroguanosine 5'-triphosphate. GTP + S-Adenosyl-L-methionine + Reduced acceptor <=> (8S)-3',8-Cyclo-7,8-dihydroguanosine 5'-triphosphate + 5'-Deoxyadenosine + L-Methionine + Acceptor (R09394, EC 4.1.99.22). Catalysed by GTP 3',8-cyclase: moaA (EQY75_06310).
2. (8S)-3',8-Cyclo-7,8-dihydroguanosine 5'-triphosphate => Precursor Z. (8S)-3',8-Cyclo-7,8-dihydroguanosine 5'-triphosphate + H2O <=> Precursor Z + Diphosphate (R11372, EC 4.6.1.17). Catalysed by cyclic pyranopterin monophosphate synthase: moaC (EQY75_00320).
3. Precursor Z => Molybdopterin. Precursor Z + 2 Thiocarboxy-[sulfur-carrier protein] <=> Molybdopterin + 2 Sulfur-carrier protein (R09395, EC 2.8.1.12). Catalysed by molybdopterin synthase catalytic subunit: EQY75_00315.
4. Molybdopterin => Adenylated molybdopterin. Reaction R09726. No gene is listed for this step.
5. Adenylated molybdopterin => Molybdoenzyme molybdenum cofactor. Adenylated molybdopterin + Molybdate <=> Molybdoenzyme molybdenum cofactor + AMP + H2O (R09735, EC 2.10.1.1). Catalysed by molybdopterin molybdotransferase: EQY75_06295.

Further reactions:
- GTP => 2,5-Diamino-6-(5-phospho-D-ribosylamino)pyrimidin-4(3H)-one. GTP + 4 H2O <=> Formate + 2,5-Diamino-6-(5-phospho-D-ribosylamino)pyrimidin-4(3H)-one + 2 Orthophosphate (R00425, EC 3.5.4.25). Catalysed by 3,4-dihydroxy 2-butanone 4-phosphate synthase / GTP cyclohydrolase II: ribB (EQY75_05535).
- 7,8-Dihydroneopterin 3'-triphosphate => 6-Pyruvoyltetrahydropterin. 7,8-Dihydroneopterin 3'-triphosphate <=> 6-Pyruvoyltetrahydropterin + Triphosphate (R04286, EC 4.2.3.12). Catalysed by 6-pyruvoyltetrahydropterin/6-carboxytetrahydropterin synthase: EQY75_02815, EQY75_12495.
- 7,8-Dihydroneopterin => 7,8-Dihydroxanthopterin. 7,8-Dihydroneopterin + Oxygen <=> 7,8-Dihydroxanthopterin + Formate + Glycolaldehyde (R11037, EC 1.13.11.81). Catalysed by 7,8-dihydroneopterin aldolase/epimerase/oxygenase: folB.
- 7,8-Dihydroneopterin <=> 7,8-Dihydromonapterin (R11073, EC 5.1.99.8). Catalysed by 7,8-dihydroneopterin aldolase/epimerase/oxygenase: folB.
- Dihydrofolate <=> Folate. Dihydrofolate + NAD+ <=> Folate + NADH + H+ (R02235, EC 1.5.1.3). Catalysed by dihydrofolate reductase: EQY75_01655.
- Folate => Tetrahydrofolate. Tetrahydrofolate + 2 NAD+ <=> Folate + 2 NADH + 2 H+ (R00937, EC 1.5.1.3). Catalysed by dihydrofolate reductase: EQY75_01655.
- Tetrahydrofolate <=> THF-L-glutamate. ATP + Tetrahydrofolate + L-Glutamate <=> ADP + Orthophosphate + THF-L-glutamate (R00942, EC 6.3.2.17). Catalysed by dihydrofolate synthase / folylpolyglutamate synthase: EQY75_10445.
- Folate => Tetrahydrofolate. Tetrahydrofolate + 2 NADP+ <=> Folate + 2 NADPH + 2 H+ (R00940, EC 1.5.1.3). Catalysed by dihydrofolate reductase: EQY75_01655.
- Dihydrofolate <=> Folate. Dihydrofolate + NADP+ <=> Folate + NADPH + H+ (R02236, EC 1.5.1.3). Catalysed by dihydrofolate reductase: EQY75_01655.
- Tetrahydrobiopterin => 4a-Hydroxytetrahydrobiopterin. L-Phenylalanine + Tetrahydrobiopterin + Oxygen <=> L-Tyrosine + 4a-Hydroxytetrahydrobiopterin (R07211, EC 1.14.16.1). Catalysed by phenylalanine-4-hydroxylase: EQY75_10645.
- 4a-Hydroxytetrahydrobiopterin => Dihydrobiopterin. 4a-Hydroxytetrahydrobiopterin <=> Dihydrobiopterin + H2O (R04734, EC 4.2.1.96). Catalysed by 4a-hydroxytetrahydrobiopterin dehydratase: EQY75_04120.
- 7,8-Dihydrobiopterin => Tetrahydrobiopterin. Tetrahydrobiopterin + NADP+ <=> 7,8-Dihydrobiopterin + NADPH + H+ (R11765, EC 1.5.1.3). Catalysed by dihydrofolate reductase: EQY75_01655.
- Molybdoenzyme molybdenum cofactor => Guanylyl molybdenum cofactor. Molybdoenzyme molybdenum cofactor + GTP <=> Guanylyl molybdenum cofactor + Diphosphate (R11581, EC 2.7.7.77). Catalysed by molybdenum cofactor guanylyltransferase: EQY75_06305.
- Molybdoenzyme molybdenum cofactor => Cytidylyl molybdenum cofactor. Molybdoenzyme molybdenum cofactor + CTP <=> Cytidylyl molybdenum cofactor + Diphosphate (R11582, EC 2.7.7.76). Catalysed by molybdenum cofactor cytidylyltransferase: EQY75_06285.
- Chorismate => 4-Amino-4-deoxychorismate. Chorismate + L-Glutamine <=> 4-Amino-4-deoxychorismate + L-Glutamate (R01716, EC 2.6.1.85). Catalysed by para-aminobenzoate synthetase component I: EQY75_11120.
- 4-Amino-4-deoxychorismate => 4-Aminobenzoate. 4-Amino-4-deoxychorismate <=> 4-Aminobenzoate + Pyruvate (R05553, EC 4.1.3.38). Catalysed by 4-amino-4-deoxychorismate lyase: EQY75_11125.
- THF-polyglutamate <=> THF-polyglutamate. ATP + THF-polyglutamate(n) + L-Glutamate <=> ADP + Orthophosphate + THF-polyglutamate(n+1) (R04241, EC 6.3.2.17). Catalysed by dihydrofolate synthase / folylpolyglutamate synthase: EQY75_10445.

Compounds on the reference map, across all species:
GTP; Tetrahydrofolate; 5-Phospho-alpha-D-ribose 1-diphosphate; 4-Hydroxybenzoate; Chorismate; Glycolaldehyde; Dihydrobiopterin; Tetrahydrobiopterin; Dihydrofolate; Folate; 4-Aminobenzoate; Sepiapterin; Dihydropteroate; 5,6,7,8-Tetrahydromethanopterin; 6-(Hydroxymethyl)-7,8-dihydropterin; 2,5-Diamino-6-(5-phospho-D-ribosylamino)pyrimidin-4(3H)-one; Pyrimidodiazepine; 7,8-Dihydrobiopterin; THF-polyglutamate; 6-Pyruvoyltetrahydropterin; 6-Lactoyl-5,6,7,8-tetrahydropterin; 6-Hydroxymethyl-7,8-dihydropterin diphosphate; 7,8-Dihydroneopterin; 7,8-Dihydroneopterin 3'-triphosphate; Formamidopyrimidine nucleoside triphosphate; 2,5-Diaminopyrimidine nucleoside triphosphate; Molybdopterin; Dihydroneopterin phosphate; Neopterin; 7,8-Dihydromethanopterin; 2,5-Diamino-6-(5'-triphosphoryl-3',4'-trihydroxy-2'-oxopentyl)-amino-4-oxopyrimidine; Biopterin; THF-L-glutamate; 4-Amino-4-deoxychorismate; 4a-Hydroxytetrahydrobiopterin; 7-Cyano-7-carbaguanine; 7-Aminomethyl-7-carbaguanine; Molybdoenzyme molybdenum cofactor; Precursor Z; Tetrahydrosarcinapterin; Adenylated molybdopterin; Guanylyl molybdenum cofactor; 6-Carboxy-5,6,7,8-tetrahydropterin; 7-Carboxy-7-carbaguanine; L-threo-Tetrahydrobiopterin; 4-(beta-D-Ribofuranosyl)aniline 5'-phosphate; N-[(7,8-Dihydropterin-6-yl)methyl]-4-(beta-D-ribofuranosyl)aniline 5'-phosphate; 7,8-Dihydroneopterin 2'-phosphate; 7,8-Dihydroneopterin 2',3'-cyclic phosphate; 5,6,7,8-Tetrahydromonapterin; 7,8-Dihydromonapterin; 7,8-Dihydroxanthopterin; 7,8-Dihydromonapterin 3'-triphosphate; 4-(beta-D-Ribofuranosyl)phenol 5'-phosphate; (8S)-3',8-Cyclo-7,8-dihydroguanosine 5'-triphosphate; Cytidylyl molybdenum cofactor; Thio-molybdenum cofactor; 6-(1'-Hydroxy-2'-oxopropyl)-tetrahydropterin

Related pathways:
- Purine metabolism; Benzoate degradation; Phenylalanine, tyrosine and tryptophan biosynthesis; One carbon pool by folate; Methane metabolism
